One subsystem of EMBL GEMs Flavobacterium sasangense DSM 21067, a genome-scale metabolic model of Flavobacterium sasangense DSM 21067: 3 reactions and 2 genes.
The model file names no subsystems; reactions are grouped by the subsystem or pathway that their identifiers have in BiGG, VMH, KEGG or MetaCyc, so a group may be only a fragment of its pathway.

reaction | equation | compartment | EC | gene rule | PMID
Fatty acid biosynthesis (n-C20:0) | 3 H+ + Malonyl-[acyl-carrier protein] + 2 NADPH + Octadecanoyl-ACP (n-C18:0ACP) -> Acyl carrier protein + CO2 + H2O + 2 NADP+ + Eicosanoyl-ACP (n-C20:0) | cytosol | - | - | -
B-ketoacyl synthetase (n-C18:1) | Acetyl-CoA + 22 H+ + 8 Malonyl-CoA + 15 NADPH -> 8 CO2 + 9 CoA + 7 H2O + 15 NADP+ + Octadecenoate (n-C18:1) | cytosol | - | WP_026725179.1 and WP_026725682.1 | -
B-ketoacyl synthetase (n-C16:1) | Acetyl-CoA + 19 H+ + 7 Malonyl-CoA + 13 NADPH -> 7 CO2 + 8 CoA + 6 H2O + Hexadecenoate (n-C16:1) + 13 NADP+ | cytosol | - | WP_026725179.1 and WP_026725682.1 | -

Subsystem: Fatty acid synthesis